# RNA processing > organelle machinery > RNA modification > C-to-U RNA editing > PPR-type RNA editing factor activities > RNA editing factor (POCO)

Organism: Triticum turgidum
Source: MapMan bin assignment (PLAZA 5.0)

Genes assigned to this bin (2):
- TRITD3Bv1G097140
- TRITD3Av1G098660

Identifier: 16.11.3.3.4.20
Parent bin: RNA processing > organelle machinery > RNA modification > C-to-U RNA editing > PPR-type RNA editing factor activities
